NAD Metabolism in Zobellia uliginosa MAR 2009 138
Subsystem of EMBL GEMs Zobellia uliginosa MAR 2009 138, a genome-scale metabolic model of Zobellia uliginosa MAR 2009 138. It holds 6 reactions and 6 genes.
The model file names no subsystems; reactions are grouped by the subsystem or pathway that their identifiers have in BiGG, VMH, KEGG or MetaCyc, so a group may be only a fragment of its pathway.

1. Nicotinate-mononucleotide adenylyltransferase (NADS2), EC 6.3.5.1
   ATP + Deamino-NAD+ + L-Glutamine + H2O → AMP + L-Glutamate + H+ + NAD+ + Diphosphate  (cytosol)
   Genes: WP_038234692.1 or WP_038235168.1

2. Nicotinamide ribonucleotide phosphohydrolase (NMNHYD), EC 3.1.3.5
   H2O + NMN → Phosphate + N Ribosylnicotinamide C11H15N2O5  (cytosol)
   Genes: WP_038232439.1 or WP_038233889.1 or WP_038235756.1

3. Purine nucleoside phosphorylase (PNP), EC 2.4.2.1
   Phosphate + N Ribosylnicotinamide C11H15N2O5 ⇌ H+ + Nicotinamide + Alpha-D-Ribose 1-phosphate  (cytosol)
   Genes: WP_038235796.1

4. Nucleotide phosphatase (NP1), EC 2.4.2.1
   H+ + Nicotinate + Alpha-D-Ribose 1-phosphate → Phosphate + Nicotinate D-ribonucleoside  (cytosol)
   Genes: WP_038235796.1

5. Nicotinate D-ribonucleotide synthase (ATP) (NICRNS), EC 2.7.1.173
   ATP + Nicotinate D-ribonucleoside → ADP + H+ + Nicotinate D-ribonucleotide  (cytosol)
   Genes: WP_038232439.1 or WP_038233889.1

6. 5'-nucleotidase (NT5C), EC 3.1.3.5
   H2O + Nicotinate D-ribonucleotide → Phosphate + Nicotinate D-ribonucleoside  (cytosol)
   Genes: WP_038235756.1

Genes: WP_038234692.1, WP_038235168.1, WP_038232439.1, WP_038233889.1, WP_038235756.1, WP_038235796.1